Organism: Rattus norvegicus (translated from human by orthology)
Evidence: text mining, prediction, high-throughput screens or automatic expansion of pathway diagrams; not curated as such by hand

Text-mined or predicted regulation:
Rela induces transcription of [this gene product] [ExTRI, GEREDB, TFactS, DoRothEA confidence D; PMID 10329626, 17098279]
Gli2 represses transcription of [this gene product] [TFactS, DoRothEA confidence D; PMID 14691458]
Rel induces transcription of [this gene product] [ExTRI, GEREDB, TFactS, DoRothEA confidence D; PMID 10329626]
Smad3 (SMAD family member 3) induces transcription of [this gene product] [GEREDB; PMID 20833210]
Transcription factors without a cited paper, each regulates transcription of [this gene product]: A0A8I5ZMQ8, E2f4, Egr1, Esr1, Foxa1, Foxp1, Gata2, Hnf4a, Mitf, Prdm14, Spi1, Tfap2c, Tp53 [PAZAR, DoRothEA confidence D]; A0A8I5ZW83, A6ILF7, Bcl11a, Elf3, Etv4, Hnf1b, Irf1, Klf6, Rbpj, Tcf12 [ReMap, DoRothEA confidence D]; Rad21 [ENCODE-proximal]; Sox13 [ARACNe-GTEx, ReMap, DoRothEA confidence C]

Target: A6HQK8
Identifier: A6HQK8